Pathway: Protein export - Thermus thermophilus HB27
KEGG pathway tth03060
Organism: Thermus thermophilus HB27 (Prokaryotes > Bacteria > Deinococcota > Thermus)
The steps and any description are KEGG's general ones. This genome's genes are matched to them by orthology.
Class: Genetic Information Processing > Folding, sorting and degradation

The protein export is the active transport of proteins from the cytoplasm to the exterior of the cell, or to the periplasmic compartment in Gram-negative bacteria. The sec dependent pathway is the general protein export system that transports newly synthesized proteins into or across the cell membrane. The translocation channel is formed from a conserved trimeric membrane protein complex, called the Sec61/SecY complex. The twin-arginine translocation (Tat) pathway is another protein transport system that transports folded proteins in bacteria, archaea, and chloroplasts. Many Tat systems comprise three functionally different membrane proteins, TatA, TatB, and TatC, but TatA and TatE seem to have overlapping functions, with TatA having by far the more important role.

Genes:
secY (TT_C1308): protein translocase subunit secY [K03076]
secE (TT_C1736): protein translocase subunit secE [K03073]
TT_C1425: hypothetical protein [K03075]
TT_C0345: probable protein-export membrane protein [K12257]
TT_C0075: probable membrane protein [K03217]
secA (TT_C0887): protein translocase subunit secA [K03070; EC 7.4.2.8]
TT_C0674: signal recognition particle protein ffh [K03106; EC 3.6.5.4]
tsY (TT_C0068): signal recognition particle receptor FtsY [K03110]
tatA (TT_C0018): Sec-independent protein translocase protein tatA [K03116]
TT_C0262: hypothetical conserved protein [K03116]
tatC (TT_C0019): Sec-independent protein translocase protein tatC [K03118]
TT_C1003: signal peptidase I [K03100; EC 3.4.21.89]
TT_C1963: lipoprotein signal peptidase [K03101; EC 3.4.23.36]
